Receptor: GFRA3
Organism: Pan troglodytes

Ligands in cell-cell communication lists:
ARTN: listed by ConnectomeDB2025; inferred from the human pair; PMID 30853893, 9883723